# Quorum sensing - Teichococcus cervicalis
KEGG pathway rcv02024
Organism: Teichococcus cervicalis (Prokaryotes > Bacteria > Alphaproteobacteria > Roseomonas)
The steps and any description are KEGG's general ones. This genome's genes are matched to them by orthology.
Class: Cellular Processes > Cellular community - prokaryotes

Genes
* hfq (PFY06_09710): RNA chaperone Hfq [K03666]
* PFY06_11305: 3-deoxy-7-phosphoheptulonate synthase class II [K01626; EC 2.5.1.54]
* PFY06_01635: PhzF family phenazine biosynthesis protein [K06998; EC 5.3.3.17]
* PFY06_21445: response regulator transcription factor [K07667]
* PFY06_06405: PotD/PotF family extracellular solute-binding protein [K02055]
* PFY06_13805: ABC transporter substrate-binding protein [K02055]
* PFY06_06395: ABC transporter permease [K02053]
* PFY06_13815: ABC transporter permease [K02053]
* PFY06_06400: ABC transporter permease [K02054]
* PFY06_13810: ABC transporter permease [K02054]
* PFY06_20420: ABC transporter permease [K02054]
* PFY06_06410: ABC transporter ATP-binding protein [K02052]
* PFY06_13310: ABC transporter ATP-binding protein [K02052]
* PFY06_13840: ABC transporter ATP-binding protein [K02052]
* PFY06_20410: ABC transporter ATP-binding protein [K02052]
* PFY06_19845: ABC transporter substrate-binding protein [K01999]
* PFY06_01690: ABC transporter substrate-binding protein [K01999]
* PFY06_04380: ABC transporter substrate-binding protein [K01999]
* PFY06_07250: ABC transporter substrate-binding protein [K01999]
* PFY06_07975: ABC transporter substrate-binding protein [K01999]
* PFY06_08030: ABC transporter substrate-binding protein [K01999]
* PFY06_08620: ABC transporter substrate-binding protein [K01999]
* PFY06_09025: ABC transporter substrate-binding protein [K01999]
* PFY06_20315: ABC transporter substrate-binding protein [K01999]
* PFY06_21655: amino acid ABC transporter substrate-binding protein [K01999]
* PFY06_19855: branched-chain amino acid ABC transporter permease [K01997]
* PFY06_01685: branched-chain amino acid ABC transporter permease [K01997]
* PFY06_04375: branched-chain amino acid ABC transporter permease [K01997]
* PFY06_07255: branched-chain amino acid ABC transporter permease [K01997]
* PFY06_08035: branched-chain amino acid ABC transporter permease [K01997]
* PFY06_08625: branched-chain amino acid ABC transporter permease [K01997]
* PFY06_09020: ABC transporter permease [K01997]
* PFY06_20310: branched-chain amino acid ABC transporter permease [K01997]
* PFY06_21650: branched-chain amino acid ABC transporter permease [K01997]
* PFY06_18365: branched-chain amino acid ABC transporter permease [K01998]
* PFY06_19860: branched-chain amino acid ABC transporter permease [K01998]
* PFY06_01680: branched-chain amino acid ABC transporter permease [K01998]
* PFY06_04370: branched-chain amino acid ABC transporter ATP-binding protein/permease [K01995]
* PFY06_07260: branched-chain amino acid ABC transporter permease [K01998]
* PFY06_08040: branched-chain amino acid ABC transporter permease [K01998]
* PFY06_08630: branched-chain amino acid ABC transporter permease [K01998]
* PFY06_20305: branched-chain amino acid ABC transporter ATP-binding protein/permease [K01995]
* PFY06_21645: branched-chain amino acid ABC transporter permease [K01998]
* PFY06_18360: ABC transporter ATP-binding protein [K01995]
* PFY06_19865: ABC transporter ATP-binding protein [K01995]
* PFY06_01675: ABC transporter ATP-binding protein [K01995]
* PFY06_07265: ABC transporter ATP-binding protein [K01995]
* PFY06_08610: ABC transporter ATP-binding protein [K01995]
* PFY06_09015: ABC transporter ATP-binding protein [K01995]
* PFY06_21640: ABC transporter ATP-binding protein [K01995]
* PFY06_18355: ABC transporter ATP-binding protein [K01996]
* PFY06_19440: ABC transporter ATP-binding protein [K01996]
* PFY06_19870: ATP-binding cassette domain-containing protein [K01996]
* PFY06_01670: ABC transporter ATP-binding protein [K01996]
* PFY06_07270: ABC transporter ATP-binding protein [K01996]
* PFY06_08050: ABC transporter ATP-binding protein [K01996]
* PFY06_08615: ABC transporter ATP-binding protein [K01996]
* PFY06_09010: ABC transporter ATP-binding protein [K01996]
* PFY06_20300: ABC transporter ATP-binding protein [K01996]
* PFY06_21635: ABC transporter ATP-binding protein [K01996]
* PFY06_02215: AMP-binding protein [K01897; EC 6.2.1.3]
* PFY06_07805: long-chain fatty acid--CoA ligase [K01897; EC 6.2.1.3]
* PFY06_13175: Fur family transcriptional regulator [K09823]
* PFY06_17355: GTP cyclohydrolase II [K01497; EC 3.5.4.25]
* ribD (PFY06_07005): bifunctional diaminohydroxyphosphoribosylaminopyrimidine deaminase/5-amino-6-(5-phosphoribosylamino)uracil reductase RibD [K11752; EC 3.5.4.26, 1.1.1.193]
* PFY06_07495: efflux transporter outer membrane subunit [K18139]
* PFY06_18010: ABC transporter ATP-binding protein [K15583]
* PFY06_20515: ABC transporter ATP-binding protein [K15583]
* PFY06_13270: dipeptide ABC transporter ATP-binding protein [K10823]
* PFY06_15230: ABC transporter substrate-binding protein [K02035]
* PFY06_15365: ABC transporter substrate-binding protein [K02035]
* PFY06_15830: ABC transporter substrate-binding protein [K02035]
* PFY06_16860: ABC transporter substrate-binding protein [K02035]
* PFY06_16865: ABC transporter substrate-binding protein [K02035]
* PFY06_17790: ABC transporter substrate-binding protein [K02035]
* PFY06_19205: ABC transporter substrate-binding protein [K02035]
* PFY06_19290: ABC transporter substrate-binding protein [K02035]
* PFY06_19925: ABC transporter substrate-binding protein [K02035]
* PFY06_00055: ABC transporter substrate-binding protein [K02035]
* PFY06_01135: peptide ABC transporter substrate-binding protein [K02035]
* PFY06_04455: ABC transporter substrate-binding protein [K02035]
* PFY06_04530: ABC transporter substrate-binding protein [K02035]
* PFY06_06775: ABC transporter substrate-binding protein [K02035]
* PFY06_07170: ABC transporter substrate-binding protein [K02035]
* PFY06_07470: ABC transporter substrate-binding protein [K02035]
* PFY06_08695: ABC transporter substrate-binding protein [K02035]
* PFY06_09310: ABC transporter substrate-binding protein [K02035]
* PFY06_10465: ABC transporter substrate-binding protein [K02035]
* PFY06_10940: ABC transporter substrate-binding protein [K02035]
* PFY06_10945: ABC transporter substrate-binding protein [K02035]
* PFY06_10950: ABC transporter substrate-binding protein [K02035]
* PFY06_11015: ABC transporter substrate-binding protein [K02035]
* PFY06_13230: ABC transporter substrate-binding protein [K02035]
* PFY06_13600: ABC transporter substrate-binding protein [K02035]
* PFY06_14030: ABC transporter substrate-binding protein [K02035]
* PFY06_20580: ABC transporter substrate-binding protein [K02035]
* PFY06_20685: ABC transporter substrate-binding protein [K02035]
* PFY06_20935: ABC transporter substrate-binding protein [K02035]
* PFY06_21000: ABC transporter substrate-binding protein [K02035]
* PFY06_20500: ABC transporter substrate-binding protein [K02035]
* PFY06_15225: ABC transporter permease [K02033]
* PFY06_15835: ABC transporter permease [K02033]
* PFY06_16855: ABC transporter permease [K02033]
* PFY06_17785: ABC transporter permease [K02033]
* PFY06_18045: ABC transporter permease [K02033]
* PFY06_19025: ABC transporter permease [K02033]
* PFY06_19200: ABC transporter permease [K02033]
* PFY06_01140: ABC transporter permease [K02033]
* PFY06_09315: ABC transporter permease [K02033]
* PFY06_10935: ABC transporter permease [K02033]
* PFY06_20505: ABC transporter permease [K02033]
* PFY06_21015: ABC transporter permease [K02033]
* PFY06_13295: ABC transporter permease [K02033]
* PFY06_13410: ABC transporter permease [K02033]
* PFY06_15220: ABC transporter permease [K02034]
* PFY06_15840: ABC transporter permease [K02034]
* PFY06_16850: ABC transporter permease [K02034]
* PFY06_17780: ABC transporter permease [K02034]
* PFY06_18050: ABC transporter permease [K02034]
* PFY06_19030: ABC transporter permease [K02034]
* PFY06_19195: ABC transporter permease [K02034]
* PFY06_01145: ABC transporter permease [K02034]
* PFY06_09320: ABC transporter permease [K02034]
* PFY06_10930: ABC transporter permease [K02034]
* PFY06_13290: ABC transporter permease [K02034]
* PFY06_13415: ABC transporter permease [K02034]
* PFY06_20510: ABC transporter permease [K02034]
* PFY06_21020: ABC transporter permease [K02034]
* PFY06_15215: ABC transporter ATP-binding protein [K02031]
* PFY06_15845: ABC transporter ATP-binding protein [K02031]
* PFY06_16845: ABC transporter ATP-binding protein [K02031]
* PFY06_17775: ATP-binding cassette domain-containing protein [K02031]
* PFY06_18055: ABC transporter ATP-binding protein [K02031]
* PFY06_19035: ABC transporter ATP-binding protein [K02031]
* PFY06_19190: ABC transporter ATP-binding protein [K02031]
* PFY06_01150: ABC transporter ATP-binding protein [K02031]
* PFY06_09325: ABC transporter ATP-binding protein [K02031]
* PFY06_10925: ABC transporter ATP-binding protein [K02031]
* PFY06_13275: ABC transporter ATP-binding protein [K02031]
* PFY06_15850: ABC transporter ATP-binding protein [K02032]
* PFY06_18005: ATP-binding cassette domain-containing protein [K02032]
* PFY06_19040: ABC transporter ATP-binding protein [K02032]
* PFY06_01155: ATP-binding cassette domain-containing protein [K02032]
* PFY06_10920: ABC transporter ATP-binding protein [K02032]
* PFY06_21010: ABC transporter ATP-binding protein [K02032]
* yidC (PFY06_10390): membrane protein insertase YidC [K03217]
* secD (PFY06_12005): protein translocase subunit SecD [K12257]
* secE (PFY06_17090): preprotein translocase subunit SecE [K03073]
* secG (PFY06_06905): preprotein translocase subunit SecG [K03075]
* secY (PFY06_16900): preprotein translocase subunit SecY [K03076]
* yajC (PFY06_11410): preprotein translocase subunit YajC [K03210]
* secA (PFY06_05075): preprotein translocase subunit SecA [K03070; EC 7.4.2.8]
* ftsY (PFY06_03420): signal recognition particle-docking protein FtsY [K03110]
* secB (PFY06_00100): protein-export chaperone SecB [K03071]
* ffh (PFY06_14430): signal recognition particle protein [K03106; EC 3.6.5.4]
